Gluconeogenesis in Lacunisphaera limnophila

Class: Carbohydrate biosynthesis. Proteins placed by automatic annotation (unreviewed entries).

Member: phosphoenolpyruvate carboxykinase (GTP) (EC 4.1.1.32). Genes: pckG (Verru16b_00871, A0A1D8ASC8)
  oxaloacetate + GTP = phosphoenolpyruvate + GDP + CO2 [RHEA:10388]
Member: glucose-6-phosphate isomerase (EC 5.3.1.9). Genes: pgi (Verru16b_03127, A0A1D8AYP7)
  alpha-D-glucose 6-phosphate = beta-D-fructose 6-phosphate [RHEA:11816]
Member: triose-phosphate isomerase (EC 5.3.1.1). Genes: pgk (Verru16b_02233, A0A1D8AW97)
  D-glyceraldehyde 3-phosphate = dihydroxyacetone phosphate [RHEA:18585]
Member: pyruvate carboxylase (EC 6.4.1.1). Genes: cfiB_2 (Verru16b_03309, A0A1D8AZ87)
  hydrogencarbonate + pyruvate + ATP = oxaloacetate + ADP + phosphate + H(+) [RHEA:20844]
